Circadian rhythm genes
Organism: Sus scrofa. WikiPathways WP3594.
This pathway was inferred from Homo sapiens pathway WP3594.gpml (WP3594_r141107) with a 94.0% conversion rate.
Classified as: regulatory pathway

This is currently not a pathway but a list of circadian rhythm related genes and proteins. The source for this information is the gene ontology. The genes and proteins were filtered for "circadian rhythm" annotation (taxon = homo sapiens). According to supplementary information they were clustered in major (neurotransmitters, hormons, appetite regulation and immune system) and minor groups.

Proteins on this pathway have targeted assays available via the CPTAC Assay Portal.


Also drawn, without a connecting line: ADCY1; AVP; BHLHE41; AHR; AHCY; AGRP; AANAT (LOC100518330); BHLHE40; ADIPOQ; GHRH; CIART; ATF4; DBP; GHRL; ADA; CDK4; CPT1A; HCRTR1; ATF5; FBXL21; CSNK1D; GFPT1; HCRTR2; CIPC; ATOH7; HEBP1; ADORA1; DYRK1A; GSK3B; MC3R; NONO; LEP; ADORA2A; GNA11; MTTP; NGFR; PASD1; NMS; GNAQ; NAGLU; NOS2; CREB1; PSPC1; PPARG; ARNT; HOMER1; NAMPT; NTRK1; CREM; SFTPC; PRKAA1; ARNT2; MAPK8; NRIP1; NTRK3; CLOCK; CRTC1; TYMS; PROK2; ARNTL (BMAL1); MAPK9; PPARA; NR1H3; CRY1; CRX; PROKR1; ARNTL2 (BMAL2); MAPK10; PPARGC1A; RAI1; CRY2; PROKR2; BTBD9; PHLPP1; CST3; THRAP3; KDM5A; DHX9; CARTPT; CAVIN3; SLC9A3; PRKAA2; UTS2; NPAS2; EGR1; CHRM1; PRKCG; CCAR2; SREBF1; UTS2R; NOCT; EGR3; CHRNB2; PRKG2; EP300; STAR; HNF1B; CRH; PRMT5; F7; EZH2; PER1; ID2; DDC; PTEN; SERPINE1; BTRC; HDAC1; PER2; ID3; DRD1; ROCK2; IL6; FBXW11; HDAC2; PER3; ID4; DRD2; SIK1; NFIL3; MAGED1; HDAC3; RORA; JUN; DRD3; UBC; LGR4; PRF1; PPP1CB; KMT2A; TIMELESS; JUND; DRD4; PTGDS; RELB; METTL3; KLF9; SUV39H1; CUL1; MTA1; KLF10; HS3ST2; TNFRSF11A; FBXL3; NCOA2; DDX5; HTR7; RPS27A; NCOR1; NKX2-1; HNRNPD; MAGEL2; SFPQ; OGT; NR2F6; HNRNPU; MTNR1A; CSNK1E; SKP1; SIRT1; RBM4; MTNR1B; PRKDC; UBE3A; SUV39H2; NR1D1; RBM4B; NLGN1; USP2; NR1D2; TOP1; NPS; KCND2; MYBBP1A; TOP2A; NPY2R; FAS; KCNH7; PAX4; UBA52 (KXD1); OPN3; CLDN4; PPP1CC; KCNMA1; PML; OPN4; PROX1; OPRL1; RORC; PPP1CA; SETX; SIN3A; PROK1; Q59FM5; SIX3; RORB; SOX14; SLC6A4; TP53; TH; ZFHX3; TPH1; TPH2

Gene products (201): CDK4, LGR4, HEBP1, ROCK2, TOP1, ATF5, DYRK1A, BTBD9, MAPK8, PHLPP1, CUL1, NR2F6, NAMPT, ID3, FAS, PER3, PRF1, CIPC, SERPINE1, MC3R, AGRP, HTR7, PPP1CC, PROX1, CIART, SREBF1, CLDN4, PRKCG, HDAC1, DRD2, NR1H3, NONO, SLC6A4, STAR, MAGEL2, CRX, NTRK1, DRD1, PRKDC, KLF9, TYMS, LOC100518330, MTNR1B, PROK1, PPARG, NR1D2, NKX2-1, SLC9A3, PAX4, EZH2, KDM5A, HCRTR2, MYBBP1A, PSPC1, SIX3, FBXL3, USP2, ZFHX3, NPY2R, NPAS2, NCOR1, UTS2, BHLHE40, NAGLU, HCRTR1, KMT2A, CARTPT, SOX14, KCNH7, TPH1, SKP1, CCAR2, SIN3A, ADCY1, NGFR, PPP1CB, MTNR1A, GHRH, TIMELESS, CSNK1D, OPN4, DBP, ID2, CSNK1E, SUV39H1, PTEN, NPS, SIRT1, PRKAA2, NFIL3, GNA11, HDAC3, KXD1, PRKG2, ATOH7, GFPT1, DRD4, ID4, CREB1, TP53, HNF1B, PASD1, HS3ST2, CPT1A, CRH, DRD3, NMS, PML, UBC, MAGED1, NTRK3, FBXL21, TNFRSF11A, CREM, CRY1, ARNT2, IL6, PROK2, RORA, RORC, CLOCK, GNAQ, MTA1, CAVIN3, THRAP3, SUV39H2, PROKR1, TH, AHCY, BHLHE41, NR1D1, PRKAA1, JUN, ADORA2A, KCNMA1, PPARA, CRY2, DDC, F7, METTL3, ADORA1, CRTC1, HNRNPD, PER2, NCOA2, RAI1, TOP2A, NOCT, KLF10, NRIP1, SETX, HOMER1, PER1, ATF4, DHX9, CST3, MTTP, SIK1, RBM4, CHRNB2, SFPQ, UBE3A, OPRL1, EGR1, MAPK10, OGT, BMAL2, DDX5, ARNT, JUND, MAPK9, PPP1CA, RBM4B, UTS2R, EGR3, GSK3B, KCND2, AVP, AHR, CHRM1, HNRNPU, SFTPC, PRMT5, HDAC2, ADA, PTGDS, EP300, RORB, BTRC, PROKR2, LEP, ADIPOQ, RELB, GHRL, NLGN1, NOS2, TPH2, RPS27A, PPARGC1A, BMAL1, FBXW11

Diagram labels: basic energy metabolism; hormone; circadian rythm regulation; transcription factor; others; food / appetite regulation; neurotransmitter / receptor / function; signaling; renal function; epigenetics; blood coagulation; cell proliferation / cell cycle regulation; immune system; osteoporosis; protein degradation; DNA / RNA handling; angiogenesis; DNA repair; ion channel; apoptosis; tight junctions